L-serine biosynthesis in Hoskinsella hominis

Class: Amino-acid biosynthesis. Proteins placed by automatic annotation (unreviewed entries).

Sub-pathway: L-serine from 3-phospho-D-glycerate
Step 1 of 3: phosphoglycerate dehydrogenase (EC 1.1.1.95); 2-oxoglutarate reductase (EC 1.1.1.399). Genes: H9Q80_03595 (A0A7G9GQG8)
  (2R)-3-phosphoglycerate + NAD(+) = 3-phosphooxypyruvate + NADH + H(+) [RHEA:12641]
  (R)-2-hydroxyglutarate + NAD(+) = 2-oxoglutarate + NADH + H(+) [RHEA:49612]
Step 2 of 3: phosphoserine transaminase (EC 2.6.1.52). Genes: serC (H9Q80_11325, A0A7G9GJ89), serC (H9Q80_03590, A0A7G9GQG7)
  O-phospho-L-serine + 2-oxoglutarate = 3-phosphooxypyruvate + L-glutamate [RHEA:14329]
  4-(phosphooxy)-L-threonine + 2-oxoglutarate = (R)-3-hydroxy-2-oxo-4-phosphooxybutanoate + L-glutamate [RHEA:16573]
